EMBL GEMs Ferrimonas futtsuensis DSM 18154: Cofactor and Prosthetic Group Biosynthesis
Organism: Ferrimonas futtsuensis DSM 18154
155 reactions and 152 genes.
The model file names no subsystems; reactions are grouped by the subsystem or pathway that their identifiers have in BiGG, VMH, KEGG or MetaCyc, so a group may be only a fragment of its pathway.

1. 4-amino-4-deoxychorismate synthase (ADCS), EC 2.6.1.85
   Chorismate + L-Glutamine → 4-amino-4-deoxychorismate + L-Glutamate  (cytosol)
   Genes: WP_028108322.1 and WP_028109670.1

2. 4-aminobenzoate synthase (ADCL), EC 4.1.3.38
   4-amino-4-deoxychorismate → 4-Aminobenzoate + H+ + Pyruvate  (cytosol)
   Genes: WP_028108432.1 or WP_035385071.1

3. Dihydropteroate synthase (DHPS2), EC 2.5.1.15
   4-Aminobenzoate + 6-hydroxymethyl-dihydropterin pyrophosphate → Dihydropteroate + Diphosphate  (cytosol)
   Genes: WP_028108600.1

4. Dihydrofolate synthase (DHFS), EC 6.3.2.17
   ATP + Dihydropteroate + L-Glutamate → ADP + 7,8-Dihydrofolate + H+ + Phosphate  (cytosol)
   Genes: WP_028109523.1

5. Dihydrofolate reductase (DHFR), EC 1.5.1.3
   7,8-Dihydrofolate + H+ + NADPH ⇌ NADP+ + 5,6,7,8-Tetrahydrofolate  (cytosol)
   Genes: WP_028108711.1 or WP_028109703.1 or WP_028110226.1

6. 1-deoxy-D-xylulose 5-phosphate synthase (DXPS), EC 2.2.1.7
   Glyceraldehyde 3-phosphate + H+ + Pyruvate → CO2 + 1-deoxy-D-xylulose 5-phosphate  (cytosol)
   Genes: WP_028110550.1

7. 1-deoxy-D-xylulose reductoisomerase (DXPRIi), EC 1.1.1.267
   1-deoxy-D-xylulose 5-phosphate + H+ + NADPH → 2-C-methyl-D-erythritol 4-phosphate + NADP+  (cytosol)
   Genes: WP_028110820.1

8. 2-C-methyl-D-erythritol 4-phosphate cytidylyltransferase (MEPCT), EC 2.7.7.60
   2-C-methyl-D-erythritol 4-phosphate + CTP + H+ → 4-(cytidine 5'-diphospho)-2-C-methyl-D-erythritol + Diphosphate  (cytosol)
   Genes: WP_028109912.1

9. 4-(cytidine 5'-diphospho)-2-C-methyl-D-erythritol kinase (CDPMEK), EC 2.7.1.148
   4-(cytidine 5'-diphospho)-2-C-methyl-D-erythritol + ATP → 2-phospho-4-(cytidine 5'-diphospho)-2-C-methyl-D-erythritol + ADP + H+  (cytosol)
   Genes: WP_028110460.1

10. 2-C-methyl-D-erythritol 2,4-cyclodiphosphate synthase (MECDPS), EC 4.6.1.12
   2-phospho-4-(cytidine 5'-diphospho)-2-C-methyl-D-erythritol → 2-C-methyl-D-erythritol 2,4-cyclodiphosphate + CMP  (cytosol)
   Genes: WP_035385376.1

11. 2C-methyl-D-erythritol 2,4 cyclodiphosphate dehydratase (MECDPDH2)
   2-C-methyl-D-erythritol 2,4-cyclodiphosphate + NADH → 1-hydroxy-2-methyl-2-(E)-butenyl 4-diphosphate + H2O + NAD+  (cytosol)
   Genes: WP_028110934.1

12. 1-hydroxy-2-methyl-2-(E)-butenyl 4-diphosphate reductase (dmpp) (DMPPS), EC 1.17.1.2
   H+ + 1-hydroxy-2-methyl-2-(E)-butenyl 4-diphosphate + NADH → Dimethylallyl diphosphate + H2O + NAD+  (cytosol)
   Genes: WP_028108419.1 or WP_028110395.1

13. Dimethylallyltranstransferase (DMATT), EC 2.5.1.1
   Dimethylallyl diphosphate + Isopentenyl diphosphate → Geranyl diphosphate + Diphosphate  (cytosol)
   Genes: WP_028110549.1

14. Geranyltranstransferase (GRTT), EC 2.5.1.10
   Geranyl diphosphate + Isopentenyl diphosphate → Farnesyl diphosphate + Diphosphate  (cytosol)
   Genes: WP_028110549.1

15. Heme O synthase (HEMEOS), EC 2.5.1.-
   Farnesyl diphosphate + H2O + Protoheme → Heme O + Diphosphate  (cytosol)
   Genes: WP_028109390.1

16. Octaprenyl pyrophosphate synthase (OCTDPS), EC 2.5.1.90
   Farnesyl diphosphate + 5 Isopentenyl diphosphate → All-trans-Octaprenyl diphosphate + 5 Diphosphate  (cytosol)
   Genes: WP_028109697.1

17. 1,4-dihydroxy-2-naphthoate octaprenyltransferase (DHNAOT)
   1,4-Dihydroxy-2-naphthoate + All-trans-Octaprenyl diphosphate → 2-Demethylmenaquinone 8 + CO2 + H+ + Diphosphate  (cytosol)
   Genes: WP_028110787.1

18. S-adenosylmethione:2-demethylmenaquinone methyltransferase (AMMQT8_2)
   2-Demethylmenaquinone 8 + S-Adenosyl-L-methionine → S-Adenosyl-L-homocysteine + H+ + Menaquinone 8  (cytosol)
   Genes: WP_028107845.1 or WP_028107848.1

19. L-aspartate oxidase (ASPO4)
   L-Aspartate + Menaquinone 8 → H+ + Iminoaspartate + Menaquinol 8  (cytosol)
   Genes: WP_028108684.1

20. Quinolinate synthase (QULNS), EC 2.5.1.72
   Dihydroxyacetone phosphate + Iminoaspartate → 2 H2O + Phosphate + Quinolinate  (cytosol)
   Genes: WP_028108915.1

21. Nicotinate-nucleotide diphosphorylase (carboxylating) (NNDPR), EC 2.4.2.19
   2 H+ + 5-Phospho-alpha-D-ribose 1-diphosphate + Quinolinate → CO2 + Nicotinate D-ribonucleotide + Diphosphate  (cytosol)
   Genes: WP_028107724.1 or WP_028108984.1

22. 1,4-dihydroxy-2-naphthoate octaprenyltransferase (DHNAOT4), EC 2.5.1.74
   1,4-Dihydroxy-2-naphthoate + H+ + All-trans-Octaprenyl diphosphate → 2-Demethylmenaquinol 8 + CO2 + Diphosphate  (cytosol)
   Genes: WP_028110787.1

23. S-adenosylmethione:2-demthylmenaquinole methyltransferase (menaquinone 8) (AMMQLT8), EC 2.1.1.163
   2-Demethylmenaquinol 8 + S-Adenosyl-L-methionine → S-Adenosyl-L-homocysteine + H+ + Menaquinol 8  (cytosol)
   Genes: WP_028107848.1

24. Hydroxybenzoate octaprenyltransferase (HBZOPT), EC 2.5.1.39
   4-Hydroxybenzoate + All-trans-Octaprenyl diphosphate → 3-Octaprenyl-4-hydroxybenzoate + Diphosphate  (cytosol)
   Genes: WP_028107874.1

25. Octaprenyl-hydroxybenzoate decarboxylase (OPHBDC), EC 4.1.1.98
   3-Octaprenyl-4-hydroxybenzoate + H+ → 2-Octaprenylphenol + CO2  (cytosol)
   Genes: WP_028107872.1

26. 2-Octaprenylphenol hydroxylase (OPHHX)
   2-Octaprenylphenol + 0.5 O2 → 2-Octaprenyl-6-hydroxyphenol  (cytosol)
   Genes: WP_028107850.1

27. Undecaprenyl diphosphate synthase (UDCPDPS), EC 2.5.1, 2.5.1.31, 2.5.1.
   Farnesyl diphosphate + 8 Isopentenyl diphosphate → 8 Diphosphate + Undecaprenyl diphosphate  (cytosol)
   Genes: WP_028110822.1

28. 1-hydroxy-2-methyl-2-(E)-butenyl 4-diphosphate reductase (ipdp) (IPDPS), EC 1.17.1.2
   H+ + 1-hydroxy-2-methyl-2-(E)-butenyl 4-diphosphate + NADH → H2O + Isopentenyl diphosphate + NAD+  (cytosol)
   Genes: WP_028108419.1 or WP_028110395.1

29. 2C-methyl-D-erythritol 2,4 cyclodiphosphate dehydratase (MECDPDH5)
   2-C-methyl-D-erythritol 2,4-cyclodiphosphate + 2 Flavodoxin reduced + H+ → 2 Flavodoxin semi oxidized + 1-hydroxy-2-methyl-2-(E)-butenyl 4-diphosphate + H2O  (cytosol)
   Genes: WP_028108903.1 and WP_028110934.1

30. Pyridoxine 5'-phosphate synthase (PDX5PS)
   1-deoxy-D-xylulose 5-phosphate + NAD+ + O-Phospho-4-hydroxy-L-threonine → CO2 + H+ + 2 H2O + NADH + Pyridoxine 5'-phosphate + Phosphate  (cytosol)
   Genes: WP_028108675.1 and WP_028109709.1

31. Pyridoxine 5'-phosphate oxidase (PDX5POi), EC 1.4.3.5
   O2 + Pyridoxine 5'-phosphate → Hydrogen peroxide + Pyridoxal 5'-phosphate  (cytosol)
   Genes: WP_028109773.1 or WP_028109926.1

32. D-alanine transaminase (ALATA_D2)
   D-Alanine + Pyridoxal 5'-phosphate → Pyridoxamine 5'-phosphate + Pyruvate  (cytosol)
   Genes: WP_028109884.1 or WP_028110411.1 or (WP_028109884.1 and WP_028110411.1)

33. Hypothetical enyme (HYPOE), EC 3.1.3.74
   H2O + Pyridoxamine 5'-phosphate → Phosphate + Pyridoxamine  (cytosol)
   Genes: WP_028108107.1

34. Pyridoxamine 5'-phosphate oxidase (PYAM5PO), EC 1.4.3.5
   H2O + O2 + Pyridoxamine 5'-phosphate → Hydrogen peroxide + Ammonium + Pyridoxal 5'-phosphate  (cytosol)
   Genes: WP_028109773.1 or WP_028109926.1

35. Alanine transaminase (ALATA_L2)
   L-Alanine + Pyridoxal 5'-phosphate → Pyridoxamine 5'-phosphate + Pyruvate  (cytosol)
   Genes: WP_028109884.1 or WP_028110411.1 or (WP_028109884.1 and WP_028110411.1)

36. Pyridoxal 5-phosphate phosphatase (PYDXPP), EC 3.1.3.74
   H2O + Pyridoxal 5'-phosphate → Phosphate + Pyridoxal  (cytosol)
   Genes: WP_028108107.1

37. Pyridoxal kinase (PYDXK), EC 2.7.1.35
   ATP + Pyridoxal → ADP + H+ + Pyridoxal 5'-phosphate  (cytosol)

38. Pyridoxine 5-phosphate phosphatase (PDXPP), EC 3.1.3.74
   H2O + Pyridoxine 5'-phosphate → Phosphate + Pyridoxine  (cytosol)
   Genes: WP_028108107.1

39. Thiazole phosphate synthesis (THZPSN)
   ATP + L-Cysteine + 1-deoxy-D-xylulose 5-phosphate + L-Tyrosine → 4-Methyl-5-(2-phosphoethyl)-thiazole + L-Alanine + AMP + CO2 + H+ + H2O + Diphosphate + 4-Hydroxy-benzyl alcohol  (cytosol)
   Genes: WP_028109437.1 or WP_028109891.1 or (WP_028108873.1 and WP_028110102.1 and WP_028110104.1 and WP_028110105.1 and WP_028110545.1) or (WP_028110102.1 and WP_028110103.1 and WP_028110104.1 and WP_028110105.1 and WP_028110545.1 and WP_028110948.1)

40. Thiamine-phosphate diphosphorylase (TMPPP), EC 2.5.1.3
   2-Methyl-4-amino-5-hydroxymethylpyrimidine diphosphate + 4-Methyl-5-(2-phosphoethyl)-thiazole + H+ → Diphosphate + Thiamin monophosphate  (cytosol)
   Genes: WP_051216233.1

41. Thiamine-phosphate kinase (TMPK), EC 2.7.4.16
   ATP + Thiamin monophosphate → ADP + Thiamine diphosphate  (cytosol)
   Genes: WP_028109891.1 or WP_028110545.1

42. 2-oxoglutarate decarboxylase (OXGDC2), EC 4.1.1.71
   2-Oxoglutarate + H+ + Thiamine diphosphate → CO2 + Succinate semialdehyde-thiamin diphosphate anion  (cytosol)
   Genes: WP_028109274.1

43. 2-succinyl-6-hydroxy-2,4-cyclohexadiene 1-carboxylate synthase (SHCHCS2)
   Isochorismate + Succinate semialdehyde-thiamin diphosphate anion → 2-Succinyl-6-hydroxy-2,4-cyclohexadiene-1-carboxylate + Pyruvate + Thiamine diphosphate  (cytosol)
   Genes: WP_028109274.1

44. O-succinylbenzoate-CoA synthase (SUCBZS), EC 4.2.1.113
   2-Succinyl-6-hydroxy-2,4-cyclohexadiene-1-carboxylate → H2O + O-Succinylbenzoate  (cytosol)
   Genes: WP_035385259.1

45. O-succinylbenzoate-CoA ligase (SUCBZL), EC 6.2.1.26
   ATP + CoA + O-Succinylbenzoate → AMP + Diphosphate + O-Succinylbenzoyl-CoA  (cytosol)
   Genes: WP_051216026.1

46. Naphthoate synthase (NPHS), EC 4.1.3.36
   O-Succinylbenzoyl-CoA → CoA + 1,4-Dihydroxy-2-naphthoate  (cytosol)
   Genes: WP_028109157.1 or WP_028109586.1

47. Acidphosphatase (THMDP), EC 3.1.3.2
   2 H2O + Thiamine diphosphate → H+ + 2 Phosphate + Thiamin  (cytosol)
   Genes: WP_051215861.1

48. Thiamine kinase (TMK), EC 2.7.1.89
   ATP + Thiamin → ADP + H+ + Thiamin monophosphate  (cytosol)
   Genes: WP_028107891.1

49. Thiazole phosphate synthesis (THZPSN3)
   ATP + Dehydroglycine + 1-deoxy-D-xylulose 5-phosphate + H+ + IscS with bound sulfur + NADPH → 4-Methyl-5-(2-phosphoethyl)-thiazole + AMP + CO2 + 2 H2O + IscS sulfur acceptor protein + NADP+ + Diphosphate  (cytosol)
   Genes: WP_028110102.1 and WP_028110103.1 and WP_028110105.1 and WP_028110545.1 and WP_028110948.1

50. ISC Cysteine desulfuration (ICYSDS)
   L-Cysteine + IscS sulfur acceptor protein → L-Alanine + IscS with bound sulfur  (cytosol)
   Genes: WP_028110948.1

51. ISC [2Fe-2S] regeneration (I2FE2SR)
   [2Fe-1S] desulfurated iron-sulfur cluster + IscS with bound sulfur + IscU scaffold protein → 4 H+ + IscS sulfur acceptor protein + IscU with bound [2Fe-2S] cluster  (cytosol)
   Genes: WP_028110947.1 and WP_028110948.1

52. ISC [2Fe-2S] Synthesis II (I2FE2SS2)
   FADH2 + 2 Fe2+ + 2 IscS with bound sulfur + IscU with bound [2Fe-2S] cluster → FAD + 6 H+ + 2 IscS sulfur acceptor protein + IscU with two bound [2Fe-2S] clusters  (cytosol)
   Genes: WP_028107913.1 and WP_028110947.1 and WP_028110948.1

53. ISC [4Fe-4S] Reduction (I4FE4SR)
   FADH2 + 2 H+ + IscU with two bound [2Fe-2S] clusters → FAD + IscU with bound [4Fe-4S] cluster  (cytosol)
   Genes: WP_028110947.1

54. ISC [4Fe-4S] Transfer (I4FE4ST)
   4 H+ + IscU with bound [4Fe-4S] cluster → [4Fe-4S] iron-sulfur cluster + IscU scaffold protein  (cytosol)
   Genes: WP_028110946.1 and WP_028110947.1

55. Lipoate synthase (LIPOS)
   [4Fe-4S] iron-sulfur cluster + 2 S-Adenosyl-L-methionine + H+ + NAD+ + Octanoate (protein bound) → [2Fe-2S] iron-sulfur cluster + 2 5'-Deoxyadenosine + 2 Fe2+ + Lipoate (protein bound) + 2 L-Methionine + NADH  (cytosol)
   Genes: WP_028110483.1

56. Biotin synthase (BTS5)
   [2Fe-2S] iron-sulfur cluster + S-Adenosyl-L-methionine + Dethiobiotin → [2Fe-1S] desulfurated iron-sulfur cluster + Biotin + 5'-Deoxyadenosine + H+ + L-Methionine  (cytosol)
   Genes: WP_028110515.1

57. Biotin synthase (BTS3r), EC 2.8.1.6
   Dethiobiotin + 2 Sulfur ⇌ Biotin + Hydrogen sulfide  (cytosol)
   Genes: WP_051216052.1

58. 5'-deoxyadenosine nuclosidase (5DOAN)
   5'-Deoxyadenosine + H2O → 5'-deoxyribose + Adenine  (cytosol)
   Genes: WP_028110972.1

59. Ferrochelatase (FCLT), EC 4.99.1.1
   Fe2+ + Protoporphyrin → 2 H+ + Protoheme  (cytosol)
   Genes: WP_028108085.1

60. Sirohydrochlorin ferrochelatase (SHCHF), EC 4.99.1.4
   Fe2+ + Sirohydrochlorin → 3 H+ + Siroheme  (cytosol)
   Genes: WP_028111021.1

61. ISC [2Fe-2S] Transfer (I2FE2ST)
   4 H+ + IscU with bound [2Fe-2S] cluster → [2Fe-2S] iron-sulfur cluster + IscU scaffold protein  (cytosol)
   Genes: WP_028110946.1 and WP_028110947.1

62. MoaD sulfuration (nadh, assumed) (MOADSUx)
   IscS with bound sulfur + MoaD Protein with bound AMP + NADH → AMP + IscS sulfur acceptor protein + MoaD Protein with thiocarboxylate + NAD+  (cytosol)
   Genes: WP_028107929.1 and WP_028110948.1

63. Molybdopterin synthase (MPTS)
   Cyclic pyranopterin monophosphate + Cu2+ + 2 MoaD Protein with thiocarboxylate → 5 H+ + 2 MoaD Protein with carboxylate + Molybdopterin  (cytosol)
   Genes: WP_028107929.1 and WP_028107930.1

64. Molybdopterin synthase sulfurylase (MPTSS)
   ATP + H+ + MoaD Protein with carboxylate → MoaD Protein with bound AMP + Diphosphate  (cytosol)
   Genes: WP_028107937.1

65. Molybdopterin adenylyltransferase (MPTAT), EC 2.7.7.75
   ATP + H+ + Molybdopterin → Adenylated molybdopterin + Diphosphate  (cytosol)
   Genes: WP_028107927.1

66. Bis-molybdenum cofactor synthase (BMOCOS)
   Molybdenum cofactor + Adenylated molybdopterin → AMP + Bis-molybdenum cofactor + Cu2+  (cytosol)
   Genes: WP_028107938.1

67. Bis-molybdopterin guanine dinucleotide synthase (single GDP) (BMOGDS1)
   Bis-molybdenum cofactor + GTP + H+ → Bis-molybdopterin mono-guanine dinucleotide + Diphosphate  (cytosol)
   Genes: WP_035384950.1 or WP_051215789.1

68. Bis-molybdopterin guanine dinucleotide synthase (BMOGDS2)
   Bis-molybdopterin mono-guanine dinucleotide + GTP + H+ → Bis-molybdopterin guanine dinucleotide + Diphosphate  (cytosol)
   Genes: WP_035384950.1 or WP_051215789.1

69. Molybdenum cofactor synthase (MOCOS)
   2 H+ + Molybdate + Adenylated molybdopterin → AMP + Cu2+ + H2O + Molybdenum cofactor  (cytosol)
   Genes: WP_028107938.1

70. Gamma-glutamylcysteine synthetase (GLUCYS), EC 6.3.2.2
   ATP + L-Cysteine + L-Glutamate → ADP + Gamma-L-Glutamyl-L-cysteine + H+ + Phosphate  (cytosol)
   Genes: WP_084644038.1

71. Glutathione synthetase (GTHS), EC 6.3.2.3
   ATP + Gamma-L-Glutamyl-L-cysteine + Glycine → ADP + Reduced glutathione + H+ + Phosphate  (cytosol)
   Genes: WP_028109241.1 or WP_028110130.1

72. Formaldehyde glutathione ligase (spontaneous) (FALGTHLs), EC 4.4.1.22
   Formaldehyde + Reduced glutathione ⇌ Hydroxymethylglutathione  (cytosol)
   Genes: none (spontaneous)

73. Formaldehyde dehydrogenase (FALDH2), EC 1.1.1, 1.1.1.284
   Hydroxymethylglutathione + NAD+ ⇌ S-Formylglutathione + H+ + NADH  (cytosol)
   Genes: WP_028110991.1

74. S-Formylglutathione hydralase (SFGTHi), EC 3.1.2.12
   S-Formylglutathione + H2O → Formate + Reduced glutathione + H+  (cytosol)
   Genes: WP_028110992.1

75. Glutathione oxidoreductase (GTHOr), EC 1.8.1.7
   Oxidized glutathione + H+ + NADPH ⇌ 2 Reduced glutathione + NADP+  (cytosol)
   Genes: WP_028109291.1

76. Glutamyl-tRNA synthetase (GLUTRS), EC 6.1.1.24
   ATP + L-Glutamate + TRNA (Glu) → AMP + L-Glutamyl-tRNA(Glu) + Diphosphate  (cytosol)
   Genes: WP_028110738.1 or WP_035385558.1

77. Glutamyl-tRNA reductase (GLUTRR), EC 1.2.1.70
   L-Glutamyl-tRNA(Glu) + H+ + NADPH → L-Glutamate 1-semialdehyde + NADP+ + TRNA (Glu)  (cytosol)
   Genes: WP_028110458.1

78. Glutamate-1-semialdehyde aminotransferase (G1SAT), EC 5.4.3.8
   L-Glutamate 1-semialdehyde ⇌ 5-Amino-4-oxopentanoate  (cytosol)
   Genes: WP_028110984.1

79. Porphobilinogen synthase (PPBNGS), EC 4.2.1.24
   2 5-Amino-4-oxopentanoate → H+ + 2 H2O + Porphobilinogen  (cytosol)
   Genes: WP_028107855.1

80. Hydroxymethylbilane synthase (HMBS), EC 4.3.1.8
   H2O + 4 Porphobilinogen → Hydroxymethylbilane + 4 Ammonium  (cytosol)
   Genes: WP_028107911.1

81. Uroporphyrinogen-III synthase (UPP3S), EC 4.2.1.75
   Hydroxymethylbilane → H2O + Uroporphyrinogen III  (cytosol)
   Genes: WP_028107910.1 or WP_084644090.1

82. Uroporphyrinogen methyltransferase (UPP3MT), EC 2.1.1.107
   2 S-Adenosyl-L-methionine + Uroporphyrinogen III → 2 S-Adenosyl-L-homocysteine + Dihydrosirohydrochlorin + H+  (cytosol)
   Genes: WP_028107909.1 or WP_028111021.1 or WP_084644090.1

83. Sirohydrochlorin dehydrogenase (NAD) (SHCHD2), EC 1.3.1.76
   Dihydrosirohydrochlorin + NAD+ → H+ + NADH + Sirohydrochlorin  (cytosol)
   Genes: WP_028111021.1

84. Uroporphyrinogen decarboxylase (uroporphyrinogen III) (UPPDC1), EC 4.1.1.37
   4 H+ + Uroporphyrinogen III → 4 CO2 + Coproporphyrinogen III  (cytosol)
   Genes: WP_028110086.1

85. Coproporphyrinogen oxidase (O2 required) (CPPPGO), EC 1.3.3.3
   Coproporphyrinogen III + 2 H+ + O2 → 2 CO2 + 2 H2O + Protoporphyrinogen IX  (cytosol)
   Genes: WP_028107923.1 or WP_028110327.1

86. Protoporphyrinogen oxidase (aerobic) (PPPGO), EC 1.3.3.4
   1.5 O2 + Protoporphyrinogen IX → 3 H2O + Protoporphyrin  (cytosol)
   Genes: WP_028110340.1 or WP_028110456.1

87. Protoporphyrinogen oxidase (anaerobic) (PPPGO3), EC 1.3.3.4
   3 Fumarate + Protoporphyrinogen IX → Protoporphyrin + 3 Succinate  (cytosol)
   Genes: WP_028110340.1

88. Oxygen Independent coproporphyrinogen-III oxidase (CPPPGO2), EC 1.3.99.22
   2 S-Adenosyl-L-methionine + Coproporphyrinogen III → 2 CO2 + 2 5'-Deoxyadenosine + 2 L-Methionine + Protoporphyrinogen IX  (cytosol)
   Genes: WP_084643709.1 or WP_084644030.1

89. O-Phospho-4-hydroxy-L-threonine:2-oxoglutarate aminotransferase (OHPBAT), EC 2.6.1.52
   L-Glutamate + 2-Oxo-3-hydroxy-4-phosphobutanoate ⇌ 2-Oxoglutarate + O-Phospho-4-hydroxy-L-threonine  (cytosol)
   Genes: WP_028108415.1

90. 2-succinyl-5-enolpyruvyl-6-hydroxy-3-cyclohexene-1-carboxylate synthase (SEPHCHCS), EC 2.2.1.9
   2-Oxoglutarate + H+ + Isochorismate → 2-succinyl-5-enolpyruvyl-6-hydroxy-3-cyclohexene-1-carboxylate + CO2  (cytosol)
   Genes: WP_028109274.1

91. 2-succinyl-6-hydroxy-2,4-cyclohexadiene 1-carboxylate synthase (SHCHCS3), EC 4.2.99.20
   2-succinyl-5-enolpyruvyl-6-hydroxy-3-cyclohexene-1-carboxylate → 2-Succinyl-6-hydroxy-2,4-cyclohexadiene-1-carboxylate + Pyruvate  (cytosol)
   Genes: WP_028109273.1

92. 4-Hydroxy-L-threonine synthase (4HTHRS), EC 4.2.3.1
   H2O + O-Phospho-4-hydroxy-L-threonine → 4-Hydroxy-L-threonine + Phosphate  (cytosol)
   Genes: WP_028108652.1

93. 4-Hydroxy-L-threonine kinase (4HTHRK), EC 2.7.1
   4-Hydroxy-L-threonine + ATP → ADP + H+ + O-Phospho-4-hydroxy-L-threonine  (cytosol)
   Genes: WP_028108653.1

94. 4-amino-2-methyl-5-phosphomethylpyrimidine synthetase (AMPMS)
   5-amino-1-(5-phospho-D-ribosyl)imidazole + H2O → 4-Amino-2-methyl-5-phosphomethylpyrimidine + 2 Formate + 4 H+  (cytosol)
   Genes: WP_028110100.1

95. Phosphomethylpyrimidine kinase (PMPK), EC 2.7.4.7
   4-Amino-2-methyl-5-phosphomethylpyrimidine + ATP → 2-Methyl-4-amino-5-hydroxymethylpyrimidine diphosphate + ADP  (cytosol)

96. 4-amino-2-methyl-5-phosphomethylpyrimidine synthetase (AMPMS2)
   5-amino-1-(5-phospho-D-ribosyl)imidazole + H2O + NAD+ → 4-Amino-2-methyl-5-phosphomethylpyrimidine + 2 Formate + 3 H+ + NADH  (cytosol)
   Genes: WP_028110100.1

97. Aspartate 1-decarboxylase (ASP1DC), EC 4.1.1.15
   L-Aspartate + H+ → Beta-Alanine + CO2  (cytosol)
   Genes: WP_028109883.1 or WP_028111008.1

98. Pantothenate synthase (PANTS), EC 6.3.2.1
   Beta-Alanine + ATP + (R)-Pantoate → AMP + H+ + (R)-Pantothenate + Diphosphate  (cytosol)
   Genes: WP_028111007.1

99. Pantothenate kinase (PNTK), EC 2.7.1.33
   ATP + (R)-Pantothenate → D-4'-Phosphopantothenate + ADP + H+  (cytosol)
   Genes: WP_028110734.1

100. Phosphopantothenate-cysteine ligase (PPNCL2), EC 6.3.2.5
   D-4'-Phosphopantothenate + CTP + L-Cysteine → N-((R)-4-Phosphopantothenoyl)-L-cysteine + CMP + H+ + Diphosphate  (cytosol)
   Genes: WP_028109344.1

101. Phosphopantothenoylcysteine decarboxylase (PPCDC), EC 4.1.1.36
   N-((R)-4-Phosphopantothenoyl)-L-cysteine + H+ → CO2 + Pantetheine 4'-phosphate  (cytosol)
   Genes: WP_028109344.1

102. Pantetheine-phosphate adenylyltransferase (PTPATi), EC 2.7.7.3
   ATP + H+ + Pantetheine 4'-phosphate → Dephospho-CoA + Diphosphate  (cytosol)
   Genes: WP_028109350.1

103. Dephospho-CoA kinase (DPCOAK), EC 2.7.1.24
   ATP + Dephospho-CoA → ADP + CoA + H+  (cytosol)
   Genes: WP_028107728.1

104. L-aspartate oxidase (ASPO3)
   L-Aspartate + Ubiquinone-8 → H+ + Iminoaspartate + Ubiquinol-8  (cytosol)
   Genes: WP_028108684.1

105. L-aspartate oxidase (ASPO5), EC 1.5.99
   L-Aspartate + Fumarate → H+ + Iminoaspartate + Succinate  (cytosol)
   Genes: WP_028108684.1

106. L-aspartate oxidase (ASPO6), EC 1.4.3.16
   L-Aspartate + O2 → H+ + Hydrogen peroxide + Iminoaspartate  (cytosol)
   Genes: WP_028108684.1

107. Biotin synthase (ala-L producing) (BTS2)
   L-Cysteine + Dethiobiotin → L-Alanine + Biotin + 2 H+  (cytosol)
   Genes: WP_028110515.1

108. Biotin synthase (BTS4), EC 2.8.1.6
   S-Adenosyl-L-methionine + Dethiobiotin + Sulfur → Biotin + 5'-Deoxyadenosine + H+ + L-Methionine  (cytosol)
   Genes: WP_028110515.1

109. Cobinamide adenyltransferase (CBIAT), EC 2.5.1.17
   ATP + Cobinamide + H+ ⇌ Adenosyl cobinamide + Inorganic triphosphate  (cytosol)
   Genes: WP_028108707.1

110. Cob(I)alamin adenosyltransferase (CBLAT), EC 2.5.1.17
   ATP + Cob(I)alamin + H+ ⇌ Adenosylcobalamin + Inorganic triphosphate  (cytosol)
   Genes: WP_028108707.1

111. Cobinamide adenyltransferase (CBIAT_DELETE)
   ATP + Cobinamide + H2O → Adenosyl cobinamide + Phosphate + Diphosphate  (cytosol)
   Genes: WP_028108707.1

112. Cob(I)alamin adenosyltransferase (CBLAT_DELETE), EC 2.5.1.17
   ATP + Cob(I)alamin + H2O → Adenosylcobalamin + Phosphate + Diphosphate  (cytosol)
   Genes: WP_028108707.1

113. Chorismate pyruvate lyase (CHRPL), EC 4.1.3.40
   Chorismate → 4-Hydroxybenzoate + Pyruvate  (cytosol)
   Genes: WP_084643934.1

114. Cyclic pyranopterin monophosphate synthase (CPMPS), EC 4.1.99.18
   GTP + H2O → Cyclic pyranopterin monophosphate + Diphosphate  (cytosol)
   Genes: WP_028107926.1 and WP_028107928.1

115. 3,4-Dihydroxy-2-butanone-4-phosphate synthase (DB4PS), EC 4.1.99.12
   D-Ribulose 5-phosphate → 3,4-dihydroxy-2-butanone 4-phosphate + Formate + H+  (cytosol)
   Genes: WP_028108825.1 or WP_028109451.1 or WP_028109888.1

116. Riboflavin synthase (RBFSa), EC 2.5.1.78
   4-(1-D-Ribitylamino)-5-aminouracil + 3,4-dihydroxy-2-butanone 4-phosphate → 6,7-Dimethyl-8-(1-D-ribityl)lumazine + 2 H2O + Phosphate  (cytosol)
   Genes: WP_028108509.1 or WP_028109889.1

117. Riboflavin synthase (RBFSb), EC 2.5.1.9
   2 6,7-Dimethyl-8-(1-D-ribityl)lumazine → 4-(1-D-Ribitylamino)-5-aminouracil + Riboflavin  (cytosol)
   Genes: WP_028109887.1 or WP_028109889.1

118. Flavin reductase (FLVR), EC 1.5.1.41
   H+ + NADPH + Riboflavin → NADP+ + Reduced riboflavin  (cytosol)
   Genes: WP_028107873.1 or (WP_028110009.1 and WP_028110010.1)

119. Flavin reductase (NAD) (FLVRx), EC 1.5.1.41
   H+ + NADH + Riboflavin → NAD+ + Reduced riboflavin  (cytosol)
   Genes: WP_028107873.1

120. Riboflavin kinase (RBFK), EC 2.7.1.26
   ATP + Riboflavin → ADP + FMN + H+  (cytosol)
   Genes: WP_028108584.1 or WP_028110399.1

121. FMN adenylyltransferase (FMNAT), EC 2.7.7.2
   ATP + FMN + H+ → FAD + Diphosphate  (cytosol)
   Genes: WP_028110399.1

122. FMN reductase (FMNRx), EC 1.5.1.42
   FMN + H+ + NADH → Reduced FMN + NAD+  (cytosol)
   Genes: WP_028107873.1 or WP_028108887.1

123. FMN reductase (FMNRx2), EC 1.5.1.39
   FMN + H+ + NADPH → Reduced FMN + NADP+  (cytosol)
   Genes: WP_028107873.1 or (WP_028110009.1 and WP_028110010.1)

124. Erythrose 4-phosphate dehydrogenase (E4PD), EC 1.2.1.72
   D-Erythrose 4-phosphate + H2O + NAD+ ⇌ 4-Phospho-D-erythronate + 2 H+ + NADH  (cytosol)
   Genes: WP_028109228.1

125. Erythronate 4-phosphate (4per) dehydrogenase (PERD), EC 1.1.1.290
   4-Phospho-D-erythronate + NAD+ ⇌ H+ + NADH + 2-Oxo-3-hydroxy-4-phosphobutanoate  (cytosol)
   Genes: WP_028109528.1

126. FAD reductase (FADRx), EC 1.5.1.45
   FAD + H+ + NADH → FADH2 + NAD+  (cytosol)
   Genes: WP_028107873.1

127. FAD reductase (FADRx2), EC 1.5.1.45
   FAD + H+ + NADPH → FADH2 + NADP+  (cytosol)
   Genes: WP_028110009.1 and WP_028110010.1

128. Fe(III) reduction (FE3Ri)
   FADH2 + 2 Fe3+ → FAD + 2 Fe2+ + 2 H+  (cytosol)
   Genes: WP_028107873.1

129. GDP diphosphokinase (GDPDPK), EC 2.7.6.5
   ATP + GDP → AMP + H+ + Guanosine 3',5'-bis(diphosphate)  (cytosol)
   Genes: WP_028109327.1 or WP_028109907.1

130. Guanosine-3',5'-bis(diphosphate) 3'-diphosphatase (PPGPPDP), EC 3.1.7.2
   H2O + Guanosine 3',5'-bis(diphosphate) → GDP + Diphosphate  (cytosol)
   Genes: WP_028109327.1

131. Glutathione hydralase (periplasmic) (GTHRDHpp), EC 3.4.19, 3.4.19.13
   Reduced glutathione + H2O → Cys-Gly + L-Glutamate  (periplasm)
   Genes: WP_035385181.1

132. GTP cyclohydrolase I (GTPCI), EC 3.5.4.16
   GTP + H2O → 2-Amino-4-hydroxy-6-(erythro-1,2,3-trihydroxypropyl)dihydropteridine triphosphate + Formate + H+  (cytosol)
   Genes: WP_028110968.1

133. Dihydroneopterin triphosphate pyrophosphatase (DNTPPA), EC 3.6.1.67
   2-Amino-4-hydroxy-6-(erythro-1,2,3-trihydroxypropyl)dihydropteridine triphosphate + H2O → Dihydroneopterin monophosphate + H+ + Diphosphate  (cytosol)
   Genes: WP_028107731.1 or WP_028107905.1 or WP_028108496.1 or WP_028108692.1

134. Dihydroneopterin monophosphate dephosphorylase (DNMPPA), EC 3.6.1.-
   Dihydroneopterin monophosphate + H2O → Dihydroneopterin + Phosphate  (cytosol)
   Genes: WP_028107905.1 or WP_028108496.1 or WP_028108692.1 or WP_028109544.1

135. Dihydroneopterin aldolase reversible (DHNPA2r), EC 4.1.2.25
   Dihydroneopterin ⇌ 6-hydroxymethyl dihydropterin + Glycolaldehyde  (cytosol)
   Genes: WP_028109977.1

136. 6-hydroxymethyl-dihydropterin pyrophosphokinase (HPPK2), EC 2.7.6.3
   6-hydroxymethyl dihydropterin + ATP → 6-hydroxymethyl-dihydropterin pyrophosphate + AMP + H+  (cytosol)
   Genes: WP_028109978.1

137. GTP cyclohydrolase II (25drapp) (GTPCII2), EC 3.5.4.25
   GTP + 3 H2O → 2,5-Diamino-6-(ribosylamino)-4-(3H)-pyrimidinone 5'-phosphate + Formate + 2 H+ + Diphosphate  (cytosol)
   Genes: WP_028109451.1

138. Diaminohydroxyphosphoribosylaminopryrimidine deaminase (25drapp) (DHPPDA2), EC 3.5.4.26
   2,5-Diamino-6-(ribosylamino)-4-(3H)-pyrimidinone 5'-phosphate + H+ + H2O → 5-Amino-6-(5'-phosphoribosylamino)uracil + Ammonium  (cytosol)
   Genes: WP_028109886.1

139. 5-amino-6-(5-phosphoribosylamino)uracil reductase (APRAUR), EC 1.1.1.193
   5-Amino-6-(5'-phosphoribosylamino)uracil + H+ + NADPH → 5-Amino-6-(5'-phosphoribitylamino)uracil + NADP+  (cytosol)
   Genes: WP_028109886.1

140. Pyrimidine phosphatase (PMDPHT), EC 3.1.3.-
   5-Amino-6-(5'-phosphoribitylamino)uracil + H2O → 4-(1-D-Ribitylamino)-5-aminouracil + Phosphate  (cytosol)
   Genes: WP_028108656.1

141. GTP diphosphokinase (GTPDPK), EC 2.7.6.5
   ATP + GTP → AMP + Guanosine 3'-diphosphate 5'-triphosphate + H+  (cytosol)
   Genes: WP_028109907.1 or WP_084643945.1

142. Guanosine 3'-diphosphate 5'-triphosphate 3'-diphosphatase (GDPTPDP), EC 3.1.7.2
   Guanosine 3'-diphosphate 5'-triphosphate + H2O → GTP + Diphosphate  (cytosol)
   Genes: WP_028109327.1

143. Guanosine-5'-triphosphate,3'-diphosphate diphosphatase (GTPDPDP), EC 3.6.1.40
   Guanosine 3'-diphosphate 5'-triphosphate + H2O → H+ + Phosphate + Guanosine 3',5'-bis(diphosphate)  (cytosol)
   Genes: WP_028108778.1 or WP_051215770.1

144. Hydroxymethylpyrimidine kinase (ATP) (HMPK1), EC 2.7.1.49
   4-Amino-5-hydroxymethyl-2-methylpyrimidine + ATP → 4-Amino-2-methyl-5-phosphomethylpyrimidine + ADP + H+  (cytosol)
   Genes: WP_028109817.1

145. Isochorismate synthase (ICHORS), EC 5.4.4.2
   Chorismate ⇌ Isochorismate  (cytosol)
   Genes: WP_028109275.1

146. Lipoyl(octanoyl) transferase (LIPOCT)
   H+ + Octanoyl-ACP (n-C8:0ACP) → Acyl carrier protein + Octanoate (protein bound)  (cytosol)
   Genes: WP_028110482.1

147. 3-methyl-2-oxobutanoate hydroxymethyltransferase (MOHMT), EC 2.1.2.11
   3-Methyl-2-oxobutanoate + H2O + 5,10-Methylenetetrahydrofolate → 2-Dehydropantoate + 5,6,7,8-Tetrahydrofolate  (cytosol)
   Genes: WP_028111006.1

148. 2-dehydropantoate 2-reductase (DPR), EC 1.1.1.169
   2-Dehydropantoate + H+ + NADPH → NADP+ + (R)-Pantoate  (cytosol)
   Genes: WP_028107961.1 or WP_051216366.1

149. NAD diphosphatase (NADDP), EC 3.6.1.9
   H2O + NAD+ → AMP + 2 H+ + NMN  (cytosol)
   Genes: WP_035385364.1

150. Nicotinamide-nucleotide adenylyltransferase (NMNAT), EC 2.7.7.18
   ATP + H+ + NMN → NAD+ + Diphosphate  (cytosol)
   Genes: WP_028110474.1

151. NAD kinase (NADK), EC 2.7.1.23
   ATP + NAD+ → ADP + H+ + NADP+  (cytosol)
   Genes: WP_051215910.1

152. NAD synthase (nh3) (NADS1), EC 6.3.1.5
   ATP + Deamino-NAD+ + Ammonium → AMP + H+ + NAD+ + Diphosphate  (cytosol)
   Genes: WP_028109483.1

153. Nmn hydrolysis (NMNR), EC 3.1.3.5
   H2O + NMN → Phosphate + N Ribosylnicotinamide C11H15N2O5  (extracellular space)
   Genes: WP_028108828.1 or WP_028110010.1

154. Ribosylnicotinamide kinase (RNMK), EC 2.7.1.22
   ATP + N Ribosylnicotinamide C11H15N2O5 → ADP + H+ + NMN  (cytosol)
   Genes: WP_051215875.1

155. Tyrosine lyase (TYRL), EC 4.1.99.19
   S-Adenosyl-L-methionine + NADPH + L-Tyrosine → P-Cresol + 5'-Deoxyadenosine + Dehydroglycine + H+ + L-Methionine + NADP+  (cytosol)
   Genes: WP_028110104.1

Genes: WP_028108653.1, WP_028108652.1, WP_028110972.1, WP_028108432.1, WP_035385071.1, WP_028108322.1, WP_028109670.1, WP_028109884.1, WP_028110411.1, WP_028107848.1, WP_028107845.1, WP_028110100.1, WP_028109886.1, WP_028109883.1, WP_028111008.1, WP_028108684.1, WP_028107938.1, WP_035384950.1, WP_051215789.1, WP_028110515.1, WP_051216052.1, WP_028108707.1, WP_028110460.1, WP_084643934.1, WP_028107926.1, WP_028107928.1, WP_028107923.1, WP_028110327.1, WP_084643709.1, WP_084644030.1, WP_028108825.1, WP_028109451.1, WP_028109888.1, WP_028108711.1, WP_028109703.1, WP_028110226.1, WP_028109523.1, WP_028110787.1, WP_028109977.1, WP_028108600.1, WP_028110549.1, WP_028108419.1, WP_028110395.1, WP_028107905.1, WP_028108496.1, WP_028108692.1, WP_028109544.1, WP_028107731.1, WP_028107728.1, WP_028107961.1, WP_051216366.1, WP_028110820.1, WP_028110550.1, WP_028109228.1, WP_028107873.1, WP_028110009.1, WP_028110010.1, WP_028110991.1, WP_028108085.1, WP_028110399.1, WP_028108887.1, WP_028110984.1, WP_028109327.1, WP_028109907.1, WP_084644038.1, WP_028110458.1, WP_028110738.1, WP_035385558.1, WP_028109291.1, WP_035385181.1, WP_028109241.1, WP_028110130.1, WP_028110968.1, WP_028108778.1, WP_051215770.1, WP_084643945.1, WP_028107874.1, WP_028109390.1, WP_028107911.1, WP_028109817.1, WP_028109978.1, WP_028108107.1, WP_028110947.1, WP_028110948.1, WP_028107913.1, WP_028110946.1, WP_028109275.1, WP_028110482.1, WP_028110483.1, WP_028110934.1, WP_028108903.1, WP_035385376.1, WP_028109912.1, WP_028107929.1, WP_028111006.1, WP_028107927.1, WP_028107930.1, WP_028107937.1, WP_035385364.1, WP_051215910.1, WP_028109483.1, WP_028110474.1, WP_028108828.1, WP_028107724.1, WP_028108984.1, WP_028109157.1, WP_028109586.1, WP_028109697.1, WP_028108415.1, WP_028107872.1, WP_028107850.1, WP_028109274.1, WP_028111007.1, WP_028109773.1, WP_028109926.1, WP_028108675.1, WP_028109709.1, WP_028109528.1, WP_028108656.1, WP_028110734.1, WP_028107855.1, WP_028109344.1, WP_028110340.1, WP_028110456.1, WP_028109350.1, WP_028108915.1, WP_028108584.1, WP_028108509.1, WP_028109889.1, WP_028109887.1, WP_051215875.1, WP_028110992.1, WP_028109273.1, WP_028111021.1, WP_051216026.1, WP_035385259.1, WP_051215861.1, WP_028109437.1, WP_028109891.1, WP_028108873.1, WP_028110102.1, WP_028110104.1, WP_028110105.1, WP_028110545.1, WP_028110103.1, WP_028107891.1, WP_051216233.1, WP_028110822.1, WP_028107909.1, WP_084644090.1, WP_028107910.1, WP_028110086.1